Protoporphyrin-IX biosynthesis in Zoogloea dura

Class: Porphyrin-containing compound metabolism. Proteins placed by automatic annotation (unreviewed entries).

Sub-pathway: 5-aminolevulinate from L-glutamyl-tRNA(Glu)
Step 1 of 2: glutamyl-tRNA reductase (EC 1.2.1.70). Genes: hemA (HHL15_13685, A0A848G6I9)
  (S)-4-amino-5-oxopentanoate + tRNA(Glu) + NADP(+) = L-glutamyl-tRNA(Glu) + NADPH + H(+) [RHEA:12344]
Step 2 of 2: glutamate-1-semialdehyde 2,1-aminomutase (EC 5.4.3.8). Genes: hemL (HHL15_13490, A0A848G8N6)
  (S)-4-amino-5-oxopentanoate = 5-aminolevulinate [RHEA:14265]

Sub-pathway: coproporphyrinogen-III from 5-aminolevulinate
Step 1 of 4: porphobilinogen synthase (EC 4.2.1.24). Genes: hemB (HHL15_06245, A0A848G214)
  2 5-aminolevulinate = porphobilinogen + 2 H2O + H(+) [RHEA:24064]
Step 2 of 4: hydroxymethylbilane synthase (EC 2.5.1.61). Genes: hemC (HHL15_13610, A0A848G3J2)
  4 porphobilinogen + H2O = hydroxymethylbilane + 4 NH4(+) [RHEA:13185]
Step 3 of 4: uroporphyrinogen-III synthase (EC 4.2.1.75). Genes: HHL15_13605 (A0A848G7A9)
  hydroxymethylbilane = uroporphyrinogen III + H2O [RHEA:18965]
Step 4 of 4: uroporphyrinogen decarboxylase (EC 4.1.1.37). Genes: hemE (HHL15_05390, A0A848G1K3)
  uroporphyrinogen III + 4 H(+) = coproporphyrinogen III + 4 CO2 [RHEA:19865]

Sub-pathway: protoporphyrinogen-IX from coproporphyrinogen-III (AdoMet route)
Step 1 of 1: coproporphyrinogen dehydrogenase (EC 1.3.98.3). Genes: hemN (HHL15_17495, A0A848G8F7)
  coproporphyrinogen III + 2 S-adenosyl-L-methionine = protoporphyrinogen IX + 2 5'-deoxyadenosine + 2 L-methionine + 2 CO2 [RHEA:15425]

Sub-pathway: protoporphyrinogen-IX from coproporphyrinogen-III (O2 route)
Step 1 of 1: coproporphyrinogen oxidase (EC 1.3.3.3). Genes: hemF (HHL15_13580, A0A848GB78)
  coproporphyrinogen III + O2 + 2 H(+) = protoporphyrinogen IX + 2 CO2 + 2 H2O [RHEA:18257]

Sub-pathway: protoporphyrin-IX from protoporphyrinogen-IX
Step 1 of 1. Genes: HHL15_12765 (A0A848G5M5)
  protoporphyrinogen IX + 3 A = protoporphyrin IX + 3 AH2 [RHEA:62000]
